D-alanine biosynthesis in Falsigemmobacter intermedius

Class: Amino-acid biosynthesis. Proteins placed by automatic annotation (unreviewed entries).

Sub-pathway: D-alanine from L-alanine
Step 1 of 1: alanine racemase (EC 5.1.1.1). Genes: alr (EP867_05070, A0A444MEH8)
  L-alanine = D-alanine [RHEA:20249]
